A KEGG organism pathway
Organism: Contarinia nasturtii (swede midge) (Eukaryotes > Animals > Insects > Diptera)
Projected from a reference pathway through KEGG orthologs, so not all of it need apply to this organism.

Interactions and regulation (reference wiring, genes placed by orthology):
* Key: -> activation, -| inhibition, => induced expression, =| repressed expression, --- binding, -+- dissociation, ..> indirect effect, -/- lost interaction, ... state change.
* fj -| ds
* ds --- ft
* ft -| dachs (indirect effect)
* ft -> ex
* dachs -| wts
* wts -| 116336793 [YAP1] (phosphorylation)
* ex --- Mer
* ex -> hpo
* Mer --- kibra
* Mer -> sav
* kibra -> sav
* hpo -> wts; mats (phosphorylation)
* ed --- ed
* ed --- 116343954 [ACTB_G1]
* 116343954 [ACTB_G1] -| wts (indirect effect)
* dco -> ft (phosphorylation)
* lft -> ft
* l(2)gl -| aPKC
* aPKC -> Rassf (indirect effect)
* Rassf -| hpo
* wgn -> 116345496 [JNK] (indirect effect)
* 116345496 [JNK] -| wts (indirect effect)
* Gug --- ft
* app -> dachs (indirect effect)
* fj -> ft
* the complex of 116336793 [YAP1] + scalloped => dia; 116340659 [CCNE]/116351235 [CCNE]; Myc; ex; kibra; fj; crb; wg; 116344086 [UPD]; vn; 116342894 [KRN]
* crb --- crb
* crb -> ex
* jub -| sav; wts
* l(2)gl -| 116336793 [YAP1] (indirect effect)
* the complex of hth + 116336793 [YAP1] => Myc

Genes:
* lft (116341135): protein limb expression 1 homolog isoform X1 [K16673]
* fj (116347914): extracellular serine/threonine protein kinase four-jointed [K16674]
* ds (116341455): protein dachsous [K16507]
* ft (116341396): cadherin-related tumor suppressor [K16669]
* dco (116337353): discs overgrown protein kinase [K08960; EC 2.7.11.1]
* Gug (116338806): arginine-glutamic acid dipeptide repeats protein isoform X1 [K05628]
* app (116339070): probable palmitoyltransferase ZDHHC14 [K16675; EC 2.3.1.225]
* 116346500: lipoma-preferred partner homolog [K16676]
* dachs (116344807): myosin-VIIa isoform X1 [K16677]
* l(2)gl (116346400): protein lethal(2) giant larvae [K06094]
* aPKC (116340411): atypical protein kinase C isoform X1 [K06069; EC 2.7.11.13]
* Rassf (116338761): uncharacterized protein LOC116338761 [K09851]
* mts (116340678): serine/threonine-protein phosphatase PP2A [K04382; EC 3.1.3.16]
* Pp2A-29B (116349909): serine/threonine-protein phosphatase PP2A 65 kDa regulatory subunit [K03456]
* tws (116346803): protein phosphatase PP2A 55 kDa regulatory subunit isoform X1 [K04354]
* wgn (116339551): tumor necrosis factor receptor superfamily member wengen [K16679]
* 116345496: stress-activated protein kinase JNK-like [K04440; EC 2.7.11.24]
* ed (116340561): Down syndrome cell adhesion molecule homolog isoform X1 [K16680]
* 116343954: actin-5C [K05692]
* crb (116342355): protein crumbs [K16681]
* baz (116343263): partitioning defective 3 homolog isoform X1 [K04237]
* par-6 (116350447): partitioning defective 6 homolog gamma [K06093]
* sdt (116343112): uncharacterized protein LOC116343112 isoform X1 [K06091]
* jub (116340438): LIM domain-containing protein jub [K16682]
* scrib (116341762): protein lap4 isoform X1 [K16175]
* dlg1 (116344427): disks large 1 tumor suppressor protein isoform X1 [K12076]
* Dlg5 (116340460): disks large homolog 5 isoform X1 [K24050]
* ex (116340689): protein expanded [K16683]
* Mer (116338449): moesin/ezrin/radixin homolog 2 [K16684]
* kibra (116336940): protein kibra [K16685]
* hpo (116338309): serine/threonine-protein kinase 3 [K04412]
* sav (116337739): scaffold protein salvador [K16686]
* wts (116345238): serine/threonine-protein kinase Warts [K08791; EC 2.7.11.1]
* mats (116347175): MOB kinase activator-like 1 isoform X1 [K06685]
* 116336793: transcriptional coactivator yorkie-like isoform X1 [K16687]
* 14-3-3zeta (116338505): 14-3-3 protein zeta isoform X1 [K16197]
* 14-3-3epsilon (116339495): 14-3-3 protein epsilon [K06630]
* 116340764: protein mothers against dpp-like [K04676]
* 116341084: protein mothers against dpp-like [K04676]
* scalloped (116349317): protein scalloped isoform X1 [K09448]
* hth (116338789): homeobox protein homothorax isoform X1 [K16672]
* dia (116338292): protein diaphanous [K16688]
* 116340659: G1/S-specific cyclin-E-like isoform X1 [K06626]
* 116351235: G1/S-specific cyclin-E-like [K06626]
* Myc (116341869): myc protein [K04377]
* wg (116340781): protein wingless [K03209]
* 116344086: uncharacterized protein LOC116344086 isoform X1 [K16689]
* vn (116338640): protein vein isoform X1 [K16690]
* 116342894: protein spitz-like [K16691]

This pathway is Hippo signaling pathway - fly - Contarinia nasturtii (swede midge).
KEGG pathway cns04391
Class: Environmental Information Processing > Signal transduction
